A KEGG organism pathway
Organism: Paenibacillus albus (Prokaryotes > Bacteria > Bacilli > Paenibacillus)
Projected from a reference pathway through KEGG orthologs, so not all of it need apply to this organism.

Reactions
* L-Aspartate => 4-Phospho-L-aspartate. ATP + L-Aspartate <=> ADP + 4-Phospho-L-aspartate (R00480, EC 2.7.2.4). Catalysed by aspartate kinase: EJC50_13850, dapG (EJC50_15440).
* Sulfate => Adenylyl sulfate. ATP + Sulfate <=> Diphosphate + Adenylyl sulfate (R00529, EC 2.7.7.4). Catalysed by sulfate adenylyltransferase: sat (EJC50_00980).
* Pyruvate + L-Aspartate 4-semialdehyde => (2S,4S)-4-Hydroxy-2,3,4,5-tetrahydrodipicolinate. L-Aspartate 4-semialdehyde + Pyruvate <=> (2S,4S)-4-Hydroxy-2,3,4,5-tetrahydrodipicolinate + H2O (R10147, EC 4.3.3.7). Catalysed by 4-hydroxy-tetrahydrodipicolinate synthase: dapA (EJC50_15445), dapA (EJC50_16755), EJC50_18155, EJC50_18375.
* (2S,4S)-4-Hydroxy-2,3,4,5-tetrahydrodipicolinate => 2,3,4,5-Tetrahydrodipicolinate. 2,3,4,5-Tetrahydrodipicolinate + NAD+ + H2O <=> (2S,4S)-4-Hydroxy-2,3,4,5-tetrahydrodipicolinate + NADH + H+ (R04198, EC 1.17.1.8). Catalysed by 4-hydroxy-tetrahydrodipicolinate reductase: EJC50_14570.
* (2S,4S)-4-Hydroxy-2,3,4,5-tetrahydrodipicolinate => 2,3,4,5-Tetrahydrodipicolinate. 2,3,4,5-Tetrahydrodipicolinate + NADP+ + H2O <=> (2S,4S)-4-Hydroxy-2,3,4,5-tetrahydrodipicolinate + NADPH + H+ (R04199, EC 1.17.1.8). Catalysed by 4-hydroxy-tetrahydrodipicolinate reductase: EJC50_14570.

Other genes on the map
* asd (EJC50_17020): aspartate-semialdehyde dehydrogenase [K00133; EC 1.2.1.11]

This pathway is Monobactam biosynthesis - Paenibacillus albus.
KEGG pathway palb00261
Class: Metabolism > Biosynthesis of other secondary metabolites
